One subsystem of AGORA2 Clostridium niameyense DSM 100441, a genome-scale metabolic model of Clostridium niameyense DSM 100441, version 2.01: 8 reactions and 8 genes.

1. glutamate racemase, EC 5.1.1.3
   D-Glutamate <-> L-glutamate  (cytosol)
   Genes: BN1711_RS00495

2. L-Alanine Transaminase, EC 2.6.1.2
   2-Oxoglutarate + L-alanine <-> L-glutamate + Pyruvate  (cytosol)
   Genes: BN1711_RS07280

3. Glutamine Synthetase, EC 6.3.1.2
   ATP + L-glutamate + Ammonium -> ADP + L-glutamine + proton + hydrogenphosphate  (cytosol)
   Genes: BN1711_RS00500

4. glutaminase, EC 1.4.1.13, 1.4.7.1, 3.5.1.2, 3.5.1.38, 4.3.3.6, 6.3.4.2, 6.3.5.2, 6.3.5.4, 6.3.5.5
   L-glutamine + Water -> L-glutamate + Ammonium  (cytosol)
   Genes: BN1711_RS10075

5. Glutamate Decarboxylase, EC 4.1.1.15
   L-glutamate + proton -> 4-Aminobutanoate + Carbon dioxide  (cytosol)
   Genes: BN1711_RS07845

6. glutamate dehydrogenase (NAD), EC 1.4.1.4
   L-glutamate + Water + Nicotinamide adenine dinucleotide -> 2-Oxoglutarate + proton + Nicotinamide adenine dinucleotide - reduced + Ammonium  (cytosol)
   Genes: BN1711_RS07315

7. glutamate dehydrogenase (NADP), EC 1.4.1.4
   L-glutamate + Water + Nicotinamide adenine dinucleotide phosphate <-> 2-Oxoglutarate + proton + Nicotinamide adenine dinucleotide phosphate - reduced + Ammonium  (cytosol)
   Genes: BN1711_RS06945 or BN1711_RS10635

8. L-Glutamate:NADP+ oxidoreductase (transaminating), EC 1.4.1.13
   2 L-glutamate + Nicotinamide adenine dinucleotide phosphate <-> 2-Oxoglutarate + L-glutamine + proton + Nicotinamide adenine dinucleotide phosphate - reduced  (cytosol)
   Genes: BN1711_RS06945 or BN1711_RS10635

Subsystem: Glutamate metabolism